MapMan bin: Chromatin organisation > post-translational histone modification > histone arginine methylation > histone methylase (PRMT4)
Species: Carpinus fangiana
Database: MapMan bin assignment (PLAZA 5.0)
Identifier: 12.3.4.2
Parent bin: Chromatin organisation > post-translational histone modification > histone arginine methylation

Genes assigned to this bin (1):
- Cfa015385
